Organism: Pyrus bretschneideri
Source: PlantRegMap
Method: promoter scan with the factor's binding motif, no further support

Genes with the motif in their promoter (278):
Pbr033621.2, Pbr032916.1, Pbr006302.1, Pbr011191.1, Pbr003292.1, Pbr000043.1, Pbr028778.1, Pbr029177.1, Pbr006274.1, Pbr029169.1, Pbr023368.1, Pbr033827.1, Pbr009562.1, Pbr035919.1, Pbr021398.1, Pbr019825.1, Pbr029722.1, Pbr028469.1, Pbr037752.1, Pbr010513.1, Pbr017307.1, Pbr022871.1, Pbr039796.1, Pbr009686.1, Pbr035291.1,
Pbr016784.1, Pbr003754.1, Pbr011176.1, Pbr026261.1, Pbr027217.2, Pbr020769.1, Pbr018054.1, Pbr012267.1, Pbr034751.1, Pbr009394.1, Pbr010354.1, Pbr020838.1, Pbr007306.1, Pbr020043.1, Pbr000397.1, Pbr018816.1, Pbr007271.1, Pbr022884.1, Pbr028306.2, Pbr009665.2, Pbr009169.1, Pbr002789.1, Pbr010547.1, Pbr021054.1, Pbr012493.1,
Pbr023080.1, Pbr031097.1, Pbr030330.2, Pbr008844.1, Pbr000729.1, Pbr001181.1, Pbr028156.1, Pbr031551.1, Pbr025179.1, Pbr036194.1, Pbr041031.1, Pbr006526.1, Pbr025199.1, Pbr014396.1, Pbr039024.1, Pbr021034.1, Pbr020607.1, Pbr025127.1, Pbr010061.1, Pbr028483.1, Pbr000842.1, Pbr011367.1, Pbr022547.1, Pbr028986.1, Pbr025931.1,
Pbr033143.1, Pbr000398.1, Pbr026691.1, Pbr034196.1, Pbr024772.1, Pbr013985.1, Pbr004482.1, Pbr001396.1, Pbr012379.1, Pbr040685.1, Pbr029778.1, Pbr013674.1, Pbr014615.1, Pbr015390.1, Pbr013679.1, Pbr041637.1, Pbr021250.1, Pbr029368.1, Pbr031535.1, Pbr026416.1, Pbr018557.1, Pbr034360.1, Pbr034193.1, Pbr022332.1, Pbr041834.1,
Pbr040488.1, Pbr028502.1, Pbr001434.1, Pbr034066.1, Pbr006163.1, Pbr038691.1, Pbr024664.1, Pbr029315.1, Pbr032833.1, Pbr011870.1, Pbr007692.1, Pbr008887.1, Pbr000827.1, Pbr018042.1, Pbr010259.1, Pbr000064.1, Pbr001716.1, Pbr036976.1, Pbr005669.1, Pbr032046.1, Pbr024415.1, Pbr039672.1, Pbr035575.1, Pbr027818.1, Pbr005966.1,
Pbr029953.1, Pbr042140.1, Pbr024458.1, Pbr037010.1, Pbr027801.1, Pbr000065.1, Pbr037811.2, Pbr005820.1, Pbr025858.1, Pbr026221.1, Pbr037364.1, Pbr018531.1, Pbr000740.1, Pbr031345.1, Pbr023350.1, Pbr014969.1, Pbr015918.1, Pbr017484.1, Pbr021493.1, Pbr034476.1, Pbr025011.1, Pbr004891.1, Pbr039704.1, Pbr009268.1, Pbr003247.1,
Pbr029729.1, Pbr019333.1, Pbr009867.2, Pbr015010.1, Pbr038981.1, Pbr015954.1, Pbr041184.1, Pbr023208.1, Pbr018938.1, Pbr024482.1, Pbr011834.1, Pbr010594.1, Pbr025192.1, Pbr000018.1, Pbr005107.1, Pbr015309.1, Pbr041392.1, Pbr041970.1, Pbr020007.1, Pbr034327.1, Pbr029329.1, Pbr007342.1, Pbr011876.1, Pbr000471.1, Pbr036084.1,
Pbr030798.1, Pbr021897.1, Pbr020231.1, Pbr000480.1, Pbr039417.1, Pbr032002.1, Pbr027636.1, Pbr032201.1, Pbr033346.1, Pbr003826.1, Pbr027695.1, Pbr033746.1, Pbr015303.1, Pbr031857.1, Pbr004361.1, Pbr027409.1, Pbr013861.1, Pbr014411.1, Pbr002622.1, Pbr027111.1, Pbr020925.1, Pbr019742.1, Pbr003855.1, Pbr019650.1, Pbr022926.1,
Pbr034871.1, Pbr032433.1, Pbr032394.1, Pbr035909.1, Pbr042289.1, Pbr029959.2, Pbr011468.1, Pbr003787.1, Pbr029757.1, Pbr021735.1, Pbr020113.1, Pbr006806.1, Pbr039792.1, Pbr016246.1, Pbr019250.1, Pbr036815.1, Pbr010574.1, Pbr036120.1, Pbr000303.1, Pbr016528.1, Pbr039748.1, Pbr042657.1, Pbr036874.1, Pbr039049.1, Pbr015120.1,
Pbr037491.1, Pbr038271.1, Pbr006395.1, Pbr000348.1, Pbr010177.1, Pbr028007.1, Pbr011991.1, Pbr036185.1, Pbr008163.2, Pbr027610.1, Pbr005830.1, Pbr026983.1, Pbr034213.1, Pbr030914.1, Pbr037490.1, Pbr040577.1, Pbr012139.1, Pbr017212.1, Pbr007394.1, Pbr015170.1, Pbr011408.1, Pbr037480.1, Pbr000875.1, Pbr010802.1, Pbr000227.1,
Pbr004825.1, Pbr012785.1, Pbr036002.1, Pbr024072.1, Pbr036805.2, Pbr000503.1, Pbr001984.1, Pbr032264.1, Pbr033450.1, Pbr041321.1, Pbr003673.1, Pbr022528.1, Pbr002047.1, Pbr040954.1, Pbr027155.1, Pbr022827.1, Pbr024744.1, Pbr014068.1, Pbr033682.1, Pbr015194.1, Pbr033022.1, Pbr020276.1, Pbr002710.1, Pbr007035.1, Pbr008275.1,
Pbr022500.1, Pbr015819.1, Pbr000424.1

Regulon: Pbr039118.1 targets
